DTTP biosynthesis in Dyadobacter frigoris

Class: Pyrimidine metabolism. Proteins placed by automatic annotation (unreviewed entries).

Member: thymidylate synthase (EC 2.1.1.45). Genes: thyA (FDK13_14430, A0A4U6D2Z7)
  dUMP + (6R)-5,10-methylene-5,6,7,8-tetrahydrofolate = 7,8-dihydrofolate + dTMP [RHEA:12104]
